Organism: Digitaria exilis
Source: MapMan bin assignment (PLAZA 5.0)

Genes assigned to this bin (2):
- Dexi5A01G0029200
- Dexi5B01G0029410

MapMan bin: Coenzyme metabolism > iron-sulfur cluster assembly machinery > mitochondrial ISC system > assembly phase > frataxin
Identifier: 7.11.2.1.3
Parent bin: Coenzyme metabolism > iron-sulfur cluster assembly machinery > mitochondrial ISC system > assembly phase
